Urea cycle in Peribacillus muralis

Class: Nitrogen metabolism. Proteins placed by automatic annotation (unreviewed entries).

Sub-pathway: L-ornithine and urea from L-arginine
Step 1 of 1: arginase (EC 3.5.3.1). Genes: ABE28_000865 (A0A1B3XI74), ABE28_011325 (A0A1B3XP04)
  L-arginine + H2O = urea + L-ornithine [RHEA:20569]
